UDP-α-D-galactofuranose biosynthesis

Organism: Chlamydomonas reinhardtii
Source: ChlamyCyc 9.0 (computationally predicted pathway/genome database)

Identifier: PWY-7622
Synonyms: UDP-galactofuranose biosynthesis
Pathway class: UDP-sugar Biosynthesis
Sub-pathways: UDP-α-D-galactose biosynthesis
Linked pathways: UDP-α-D-glucose -> UDP-α-D-glucose biosynthesis I
Evidence: computational

Summary:
General Background

D-galactofuranose is the five-carbon ring form of D-galactopyranose. In solution both forms exist in equilibrium with D-galactopyranose formation favored. Although D-galactopyranose is ubiquitous in cellular organisms, D-galactofuranose is found only in some non-mammalian eukaryotes and in some bacteria including mycobacteria and Escherichia coli (as indicated in the pathway links and E. coli enzyme β-1,6-galactofuranosyltransferase).

UDP-α-D-galactofuranose is a nucleotide-activated form of D-galactofuranose that is used by some organisms in the biosynthesis of polysaccharides and glycoconjugates. Although D-galactofuranose residues are not found in mammals, higher plants and yeasts, they are found in the glycans of some bacteria and lower eukaryotes including trypanosomatids, nematodes, the free-living alga Chlamydomonas reinhardtii and filamentous fungi. These groups include known pathogens. D-galactofuranose residues are antigenic in humans and are therefore of interest as therapeutic targets ([PMID 24118544] and reviewed in [PMID 21940757]).

About This Pathway

In filamentous fungi UDP-α-D-galactofuranose is biosynthesized in the cytosol starting with UDP-α-D-glucose which is derived from β-D-glucose 6-phosphate as indicated in the pathway link. Following the epimerization of UDP-α-D-glucose to UDP-α-D-galactose, EC 5.4.99.9 converts UDP-α-D-galactose to its five-carbon ring form UDP-α-D-galactofuranose. The substrate of the mutase, UDP-α-D-galactose, may also be formed by the Leloir pathway enzyme EC 2.7.7.12. In protozoan parasites such as Leishmania major which appear to lack an ortholog encoding the Leloir pathway enzyme, UDP-α-D-galactose can be formed by EC 2.7.7.64 [PMID 20335578, 19906649, 21073876]. The pathway product UDP-α-D-galactofuranose is then transported from the cytosol to the Golgi lumen for glycoconjugate biosynthesis (reviewed in [PMID 21940757]) (see pathway D-galactose degradation I (Leloir pathway)). 

In filamentous fungi galactomannan metabolism has been studied in both the non-pathogenic model organism Emericella nidulans and in the opportunistic pathogen Aspergillus fumigatus, and relevant orthologs have been identified in these organisms. In Emericella nidulans cytosolic UDP-glucose 4-epimerase (synonym UDP-galactose 4-epimerase) is encoded by ugeA [PMID 20211750]. In Aspergillus fumigatus uge5 encodes the dominant cytosolic UDP-glucose 4-epimerase that is essential for growth on D-galactose and the synthesis of D-galactofuranose. In Aspergillus fumigatus a second gene uge3 with no identified ortholog in Emericella nidulans has also been characterized. Both Uge5 and Uge3 are required for galactosaminogalactan synthesis in Aspergillus fumigatus [PMID 24257745]. In Emericella nidulans cytosolic UDP-galactose mutase is encoded by ugmA, and in Aspergillus fumigatus by ugm1 (glfA) [PMID 24257745]. 

UDP-α-D-galactofuranose is then transported from the cytosol to the Golgi lumen for galactomannoprotein biosynthesis (not shown). In Emericella nidulans the UDP-galactofuranose transporter is encoded by ugtA [PMID 21693196], and in Aspergillus fumigatus by ugt1 (glfB) ([PMID 24257745] and reviewed in [PMID 21940757]). In both organisms a novel, gfsA-encoded, Golgi-localized, β-galactofuranosyltransferase has been characterized that is involved in synthesis of the galactofurnaose antigen of O-linked glycans. The O-glycans are then transported in vesicles to the hyphal cell surface [PMID 24118544].

Steps:
[UDP-α-D-galactose biosynthesis]
1. UDP-α-D-glucose <=> UDP-α-D-galactose (EC 5.1.3.2; UDPGLUCEPIM-RXN)
   enzyme: UDP-glucose 4-epimerase, encoded by Cre04.g214502, Cre17.g732300, Cre09.g401022; evidence: computational
2. UDP-α-D-galactose => UDP-α-D-galactofuranose (EC 5.4.99.9; GALPMUT-RXN)
   enzyme: UDP-galactopyranose mutase, encoded by Cre09.g414850, Cre06.g272900; evidence: computational

Genes (5): Cre04.g214502, Cre17.g732300, Cre09.g401022, Cre09.g414850, Cre06.g272900
